A KEGG organism pathway
Organism: Pyricularia oryzae (Eukaryotes > Fungi > Ascomycetes > Sordariomycetes)
Projected from a reference pathway through KEGG orthologs, so not all of it need apply to this organism.

Reaction sequence 1 (genes listed for only part of it):
Step 1: UDP-glucose => UDP-4-dehydro-6-deoxy-D-glucose. Reaction R00293. No gene is listed for this step.
Step 2: UDP-4-dehydro-6-deoxy-D-glucose <=> UDP-4-keto-rhamnose (R08704, EC 1.1.1.-, 5.1.3.-). Catalysed by 3,5-epimerase/4-reductase: MGG_09238.
Step 3: UDP-4-keto-rhamnose => UDP-L-rhamnose. UDP-4-keto-rhamnose + NADPH + H+ <=> UDP-L-rhamnose + NADP+ (R08705, EC 1.1.1.-). Catalysed by 3,5-epimerase/4-reductase: MGG_09238.

Further reactions:
  D-Mannose 1-phosphate <=> GDP-mannose. GTP + D-Mannose 1-phosphate <=> Diphosphate + GDP-mannose (R00885, EC 2.7.7.13). Catalysed by mannose-1-phosphate guanylyltransferase: MGG_01288, MGG_05936.
  Ferricytochrome b5 => Ferrocytochrome b5. NADH + 2 Ferricytochrome b5 <=> NAD+ + 2 Ferrocytochrome b5 + H+ (R00100, EC 1.6.2.2). Catalysed by cytochrome-b5 reductase: MGG_03708, MGG_06289, MGG_07307, MGG_14956.
  D-Glucose 1-phosphate <=> UDP-glucose. UTP + D-Glucose 1-phosphate <=> Diphosphate + UDP-glucose (R00289, EC 2.7.7.9). Catalysed by UTP--glucose-1-phosphate uridylyltransferase: MGG_01631.
  N-Acetyl-alpha-D-glucosamine 1-phosphate => UDP-N-acetyl-alpha-D-glucosamine. UTP + N-Acetyl-alpha-D-glucosamine 1-phosphate <=> Diphosphate + UDP-N-acetyl-alpha-D-glucosamine (R00416, EC 2.7.7.23). Catalysed by UDP-N-acetylglucosamine/UDP-N-acetylgalactosamine diphosphorylase: MGG_15671.

Compounds on the reference map, across all species:
UDP-glucose; UDP-N-acetyl-alpha-D-glucosamine; GDP-mannose; D-Glucose 1-phosphate; CMP-N-acetylneuraminate; UDP-glucuronate; D-Ribulose 5-phosphate; UDP-N-acetyl-D-galactosamine; N-Acetylneuraminate; D-Mannose 6-phosphate; GDP-L-fucose; CDP-glucose; D-Mannose 1-phosphate; N-Acetyl-D-mannosamine; dTDP-4-dehydro-beta-L-rhamnose; dTDP-glucose; Ferricytochrome b5; Ferrocytochrome b5; D-Arabinose 5-phosphate; UDP-N-acetyl-D-mannosamine; 3-Deoxy-D-manno-octulosonate; CDP-4-dehydro-6-deoxy-D-glucose; GDP-4-dehydro-6-deoxy-D-mannose; CDP-abequose; UDP-L-rhamnose; UDP-L-iduronate; GDP-6-deoxy-D-talose; GDP-6-deoxy-D-mannose; dTDP-6-deoxy-beta-L-talose; dTDP-L-rhamnose; N-Glycoloyl-neuraminate; CDP-3,6-dideoxy-D-glucose; CDP-3,6-dideoxy-D-mannose; CMP-N-glycoloylneuraminate; UDP-4-dehydro-6-deoxy-D-glucose; CMP-3-deoxy-D-manno-octulosonate; N-Acetyl-D-mannosamine 6-phosphate; dTDP-4-amino-4,6-dideoxy-D-glucose; CDP-4-dehydro-3,6-dideoxy-D-glucose; dTDP-4-amino-4,6-dideoxy-D-galactose; 3-Deoxy-D-manno-octulosonate 8-phosphate; N-Acetyl-alpha-D-glucosamine 1-phosphate; UDP-N-acetyl-2-amino-2-deoxy-D-glucuronate; UDP-2-acetamido-4-dehydro-2,6-dideoxyglucose; UDP-2-acetamido-4-amino-2,4,6-trideoxy-alpha-D-glucose; Sedoheptulose 7-phosphate; dTDP-4-acetamido-4,6-dideoxy-D-glucose; UDP-N-acetyl-D-mannosaminouronate; N-Acetylneuraminate 9-phosphate; ADP-D-glycero-beta-D-manno-heptose; ADP-L-glycero-beta-D-manno-heptose; dTDP-D-fucose; D-glycero-beta-D-manno-Heptose 7-phosphate; D-glycero-beta-D-manno-Heptose 1-phosphate; D-glycero-beta-D-manno-Heptose 1,7-bisphosphate; dTDP-4-oxo-6-deoxy-D-glucose; dTDP-3-oxo-6-deoxy-D-glucose; dTDP-3-amino-3,6-dideoxy-D-glucose; UDP-N-acetyl-D-galactosaminuronic acid; UDP-L-Ara4N; UDP-L-Ara4FN; UDP-L-Ara4O; Undecaprenyl phosphate alpha-L-Ara4FN; Undecaprenyl phosphate alpha-L-Ara4N; CDP-4-dehydro-3,6-dideoxy-D-glucose epimer; CDP-ascarylose; UDP-4-keto-rhamnose; UDP-2,3-diacetamido-2,3-dideoxy-alpha-D-glucuronate; UDP-2,3-diacetamido-2,3-dideoxy-alpha-D-mannuronate; UDP-2-acetamido-2,6-dideoxy-beta-L-arabino-hexos-4-ulose; D-glycero-alpha-D-manno-Heptose 7-phosphate; D-glycero-alpha-D-manno-Heptose 1,7-bisphosphate; D-glycero-alpha-D-manno-Heptose 1-phosphate; GDP-D-glycero-alpha-D-manno-heptose; dTDP-3-amino-3,6-dideoxy-alpha-D-galactopyranose; dTDP-3-dehydro-6-deoxy-alpha-D-galactopyranose; UDP-4-amino-4,6-dideoxy-N-acetyl-beta-L-altrosamine; UDP-2,4-bis(acetamido)-2,4,6-trideoxy-beta-L-altropyranose; 2,4-Bis(acetamido)-2,4,6-trideoxy-beta-L-altropyranose; Pseudaminic acid; CMP-pseudaminic acid; dTDP-3-acetamido-3,6-dideoxy-alpha-D-galactopyranose; UDP-N,N'-diacetylbacillosamine; UDP-2-acetamido-3-amino-2,3-dideoxy-alpha-D-glucuronate; UDP-2-acetamido-2-deoxy-alpha-D-ribo-hex-3-uluronate; dTDP-4-acetamido-4,6-dideoxy-alpha-D-galactose; N,N'-Diacetyllegionaminate; CMP-N,N'-diacetyllegionaminate; 2,4-Diacetamido-2,4,6-trideoxy-D-mannopyranose; GDP-4-dehydro-3,6-dideoxy-alpha-D-mannose; GDP-beta-L-colitose; GDP-4-amino-4,6-dideoxy-alpha-D-mannose; GDP-4-acetamido-4,6-dideoxy-alpha-D-mannose; dTDP-alpha-D-fucofuranose; UDP-2-acetamido-2,6-dideoxy-beta-L-talose; UDP-2-acetamido-2,6-dideoxy-beta-L-lyxo-4-hexulose; UDP-N-acetyl-beta-L-fucosamine; 3-Deoxy-D-glycero-D-galacto-non-2-ulopyranosonate; 3-Deoxy-D-glycero-D-galacto-non-2-ulopyranosonate 9-phosphate; CMP-3-deoxy-D-glycero-D-galacto-non-2-ulopyranosonate; UDP-2-acetamido-2-deoxy-alpha-D-galacturonamide; UDP-2,3-dideoxy-2-acetamido-3-acetamidino-alpha-D-mannuronic acid; UDP-2-acetamido-4-(D-alanylamino)-2,4,6-trideoxy-alpha-D-glucopyranose; UDP-2-acetamido-4-(D-alanylamino)-2,4,6-trideoxy-alpha-D-mannopyranose; 2-Acetamido-4-(D-alanylamino)-2,4,6-trideoxy-D-mannopyranose; 5-N-Acetyl-7-N-(D-alanyl)-legionaminic acid; CMP-5-N-acetyl-7-N-(D-alanyl)-legionaminic acid; UDP-2,4-diacetamido-2,4,6-trideoxy-beta-L-idose; UDP-2,4-diacetamido-2,4,6-trideoxy-beta-L-gulose; 2,4-Diacetamido-2,4,6-trideoxy-beta-L-gulose; 5,7-Diacetamido-3,5,7,9-tetradeoxy-L-glycero-D-galacto-non-2-ulosonic acid; CMP-5,7-diacetamido-3,5,7,9-tetradeoxy-L-glycero-D-galacto-non-2-ulosonic acid; dTDP-3-acetamido-3,6-dideoxy-alpha-D-glucose; UDP-2-acetamido-2,6-dideoxy-alpha-D-galactose; UDP-2-acetamido-2,6-dideoxy-alpha-D-glucose; UDP-2,6-dideoxy-2-acetamidino-beta-L-galactose; UDP-4-amino-4,6-dideoxy-N-acetyl-beta-L-idosamine; GDP-N-formyl-alpha-D-perosamine; UDP-2-acetamido-4-amino-2,4,6-trideoxy-D-galactose; UDP-2-acetamido-2-deoxy-L-altruronic acid; UDP-N-acetyl-alpha-D-xylosamine; UDP-yelosamine

Name of this pathway: O-Antigen nucleotide sugar biosynthesis - Pyricularia oryzae
KEGG pathway mgr00541
Class: Metabolism > Glycan biosynthesis and metabolism

Related pathways:
  Pentose phosphate pathway; Fructose and mannose metabolism; Amino sugar and nucleotide sugar metabolism
